Valine, leucine, and isoleucine metabolism in Brachyspira hyodysenteriae ATCC 27164 B 78
Subsystem of EMBL GEMs Brachyspira hyodysenteriae ATCC 27164 B 78, a genome-scale metabolic model of Brachyspira hyodysenteriae ATCC 27164 B 78. It holds 13 reactions and 8 genes.
The model file names no subsystems; reactions are grouped by the subsystem or pathway that their identifiers have in BiGG, VMH, KEGG or MetaCyc, so a group may be only a fragment of its pathway.

- 2-Oxobutanoate + H+ + Pyruvate => (S)-2-Aceto-2-hydroxybutanoate + CO2 in the cytosol. 2-aceto-2-hydroxybutanoate synthase (EC 2.2.1.6), encoded by ilvN and ilvB.
- (S)-2-Aceto-2-hydroxybutanoate + H+ + NADPH <=> (R)-2,3-Dihydroxy-3-methylpentanoate + NADP+ in the cytosol. Ketol-acid reductoisomerase (2-Acetolactate) (EC 1.1.1.86), encoded by ilvC.
- (R)-2,3-Dihydroxy-3-methylpentanoate => (S)-3-Methyl-2-oxopentanoate + H2O in the cytosol. Dihydroxy-acid dehydratase (2,3-dihydroxy-3-methylpentanoate) (EC 4.2.1.9), encoded by ilvD.
- H+ + 2 Pyruvate => (S)-2-Acetolactate + CO2 in the cytosol. Acetolactate synthase (EC 2.2.1.6), encoded by ilvB.
- (R)-2,3-Dihydroxy-3-methylbutanoate + NADP+ <=> (S)-2-Acetolactate + H+ + NADPH in the cytosol. Ketol-acid reductoisomerase (2,3-dihydroxy-3-methylbutanoate) (EC 1.1.1.86), encoded by ilvC.
- (R)-2,3-Dihydroxy-3-methylbutanoate => 3-Methyl-2-oxobutanoate + H2O in the cytosol. Dihydroxy-acid dehydratase (2,3-dihydroxy-3-methylbutanoate) (EC 4.2.1.9), encoded by ilvD.
- 3-Methyl-2-oxobutanoate + Acetyl-CoA + H2O => 3-Carboxy-3-hydroxy-4-methylpentanoate + CoA + H+ in the cytosol. 2-isopropylmalate synthase (EC 2.3.3.13), encoded by BHYOB78_RS09585.
- 2-Isopropylmaleate + H2O <=> 3-Carboxy-3-hydroxy-4-methylpentanoate in the cytosol. 2-isopropylmalate hydratase (EC 4.2.1.33), encoded by leuD and leuC.
- 3-Carboxy-2-hydroxy-4-methylpentanoate + NAD+ => 3-Carboxy-4-methyl-2-oxopentanoate + H+ + NADH in the cytosol. 3-isopropylmalate dehydrogenase (EC 1.1.1.85), encoded by leuB.
- 3-Carboxy-4-methyl-2-oxopentanoate + H+ => 4-Methyl-2-oxopentanoate + CO2 in the cytosol. 2-Oxo-4-methyl-3-carboxypentanoate decarboxylation (EC 1.1.1.85), spontaneous (no gene).
- 4-Methyl-2-oxopentanoate + L-Glutamate => 2-Oxoglutarate + L-Leucine in the cytosol. Leucine transaminase (irreversible) (EC 2.6.1.67), no gene assigned.
- H2O + L-Leucine + NAD+ <=> 4-Methyl-2-oxopentanoate + H+ + NADH + Ammonium in the cytosol. L leucine dehydrogenase (EC 1.4.1.9), no gene assigned.
- 3-Carboxy-2-hydroxy-4-methylpentanoate <=> 2-Isopropylmaleate + H2O in the cytosol. 3-isopropylmalate dehydratase (EC 4.2.1.33), encoded by leuD and leuC.